# KEGG_NICOTIANAMINE_SYNTHASE

Organism: Populus trichocarpa
Source: PlantGSEA

nicotianamine synthase

Genes (2):
- Potri.005G014300
- Potri.005G017300
